Cytoskeleton organisation > actin and tubulin folding > CCT chaperonin folding complex > subunit epsilon (CCT5)
Olea europaea, MapMan bin assignment (PLAZA 5.0)

Identifier: 20.3.1.5
Parent bin: Cytoskeleton organisation > actin and tubulin folding > CCT chaperonin folding complex

Genes assigned to this bin (2):
- Oeu010975.1
- Oeu049171.1
